# Cyth2
Organism: Mus musculus (translated from human by orthology)
Identifier: A0A1B0GRM7

Regulation collected from pathway and interaction resources:
Prkca inhibits Cyth2 [Adhesome, HPRD, HPRD-phos, NetworKIN, PhosphoNetworks, PhosphoPoint, PhosphoSite, SIGNOR, iPTMnet, phosphoELM; PMID 10531036, 17570479, 18042453, 20153292, 24083777, 24303080]
Egfr (Epidermal growth factor receptor) activates Cyth2 [Lit-BM-17, Wang; PMID 20946980]
Prkcb (Protein kinase C beta type) inhibits Cyth2 [HPRD, HPRD-phos, PhosphoPoint, PhosphoSite, SIGNOR, iPTMnet, phosphoELM; PMID 10531036]
Prkcg (Protein kinase C gamma type) inhibits Cyth2 [HPRD, HPRD-phos, PhosphoPoint, PhosphoSite, SIGNOR, iPTMnet, phosphoELM; PMID 10531036]
Signalling regulators without a cited paper, each activates Cyth2: Adrb2, Egf, Gna12, Gna13, Gnb1, Gngt1 [Wang]
Signalling regulators without a cited paper, each acts on Cyth2: Akt1 [PhosphoSite, iPTMnet]; Prkcd, Prkce [HPRD, PhosphoSite, phosphoELM]
Binding partners, no direction known: Adora2a [HPRD, IntAct, Lit-BM-17; PMID 16027149]; Apc [SPIKE; PMID 20936779]; Arrb1 [HPRD, SPIKE, Wang; PMID 11533043, 16189514]; Arrb2 [HPRD, SPIKE, Wang; PMID 11533043, 16189514]; Atp6v0a2 [HINT, HPRD, SPIKE; PMID 16415858, 21307348, 17145710]; Ccdc120 [HINT, HPRD, IntAct, SPIKE; PMID 33961781, 16189514, 25416956, 29892012, 32296183, 17145710]; Cnksr1 [HINT, IntAct; PMID 33961781, 32296183]; Grb2 [Adhesome, SPIKE; PMID 17474147]; Inava [HINT, IntAct; PMID 29420262, 30355448, 33961781]; Ipcef1 [HINT, HPRD, IntAct, Lit-BM-17, Wang; PMID 12920129, 33961781, 32296183]; Itgb2 [Adhesome, HPRD, InnateDB; PMID 8706128]; Trim23 [HPRD, SPIKE; PMID 10748148, 16189514]